# Escherichia coli str. Sanji

Carbohydrate-active enzymes of this genome, by CAZy family (locus or protein name [GenBank protein]).
Taxonomy ID: 1441627
Lineage: cellular organisms; Bacteria; Pseudomonadati; Pseudomonadota; Gammaproteobacteria; Enterobacterales; Enterobacteriaceae; Escherichia; Escherichia coli
Glycoside Hydrolases (GH) in 56 proteins; GlycosylTransferases (GT) in 44 proteins; Carbohydrate Esterases (CE) in 6 proteins; Carbohydrate-Binding Modules (CBM) in 9 proteins

GH1
  Y979_15225 [AMU85174.1]
  Y979_14180 [AMU85165.1]
  Y979_19980 [AMU84299.1]
GH2
  Y979_16555 (EbgA) [AMU83663.1]
  Y979_08650 [AMU82235.1]
  Y979_02210 (LacZ) [AMU81039.1]
GH3
  Y979_06080 [AMU81754.1]
  Y979_11390 [AMU82723.1]
GH4
  Y979_22315 [AMU84711.1]
  Y979_09260 [AMU82348.1]
  Y979_19750 (fragment) [AMU84257.1]
GH8
  Y979_18900 (fragment) [AMU84094.1]
GH13
  Y979_23345 [AMU84892.1]
  Y979_07385 [AMU81991.1]
  Y979_10275 [AMU82539.1]
  Y979_19135 (MalS) [AMU84140.1]
GH23
  Y979_25805 [AMU85629.1]
  Y979_15530 (MltC) [AMU83479.1]
  Y979_06740 (EmtA) [AMU81872.1]
  Y979_24130 [AMU85028.1]
  Y979_13490 [AMU83117.1]
GH23+CBM50+CBM50
  Y979_01075 (MltD) [AMU80832.1]
GH24
  Y979_06315 [AMU81798.1]
  Y979_25685 [AMU85532.1]
GH25
  Y979_11220 [AMU82693.1]
GH31
  Y979_20760 [AMU84432.1]
  Y979_19590 [AMU84228.1]
GH32
  Y979_22755 [AMU84784.1]
  Y979_12525 [AMU82938.1]
  Y979_26365 [AMU85659.1]
GH36
  Y979_26355 [AMU85657.1]
  Y979_22765 [AMU84786.1]
GH37
  Y979_06760 (TreA) [AMU81876.1]
  Y979_18835 (TreF) [AMU84084.1]
GH38
  Y979_04120 [AMU81394.1]
GH63
  Y979_16575 [AMU83667.1]
GH65
  Y979_07420 [AMU81997.1]
GH73
  Y979_19130 [AMU84139.1]
  Y979_05945 (FlgJ) [AMU81727.1]
GH77
  Y979_18310 (MalQ) [AMU83984.1]
GH102
  Y979_14675 (MltA) [AMU83325.1]
GH103
  Y979_14105 [AMU83217.1]
GH104
  Y979_21065 [AMU84487.1]
  Y979_01470 [AMU80905.1]
GH186
  Y979_05780 (MdoG) [AMU81695.1]
  Y979_07830 (MdoD) [AMU82077.1]
GHnc
  Y979_26420 [AMU85726.1]
  Y979_25215 [AMU85421.1]
  Y979_14890 (fragment) [AMU83364.1]
  Y979_27020 [AMU85823.1]
  Y979_06030 [AMU81744.1]
GT2
  Y979_12035 [AMU82842.1]
  Y979_02295 [AMU81054.1]
  Y979_05640 [AMU81671.1]
  Y979_18910 (BcsA) [AMU84096.1]
  Y979_05785 [AMU85089.1]
  Y979_19385 [AMU84187.1]
GT4
  Y979_19460 [AMU84202.1]
  Y979_10975 [AMU82651.1]
  Y979_03255 [AMU81234.1]
  Y979_03270 [AMU85068.1]
  Y979_23580 (fragment) [AMU84935.1]
  Y979_03275 [AMU81237.1]
  Y979_10910 (fragment) [AMU85132.1]
  Y979_19420 [AMU84194.1]
  Y979_19445 [AMU84199.1]
GT5
  Y979_18370 (GlgA) [AMU83995.1]
GT8
  Y979_19440 [AMU84198.1]
  Y979_19435 [AMU84197.1]
  Y979_19450 [AMU84200.1]
GT9
  Y979_19410 [AMU84192.1]
  Y979_19405 [AMU84191.1]
  Y979_19465 [AMU84203.1]
GT19
  Y979_00925 (LpxB) [AMU80808.1]
GT20
  Y979_10115 [AMU82510.1]
GT26
  Y979_20340 [AMU84360.1]
  Y979_10955 [AMU85134.1]
GT28
  Y979_00465 (MurG) [AMU80719.1]
GT30
  Y979_19470 [AMU84204.1]
GT35
  Y979_18365 [AMU83994.1]
  Y979_18315 [AMU83985.1]
GT51
  Y979_18205 (MrcA) [AMU83964.1]
  Y979_00765 (MrcB) [AMU80776.1]
  Y979_17230 (MtgA) [AMU83788.1]
  Y979_13295 [AMU83079.1]
GT56
  Y979_20330 [AMU84358.1]
GT73
  Y979_19425 [AMU84195.1]
GT83
  Y979_12050 (ArnT) [AMU82845.1]
GT119
  Y979_03620 [AMU81303.1]
  Y979_00460 [AMU80718.1]
GT120
  Y979_20335 [AMU84359.1]
GT121
  Y979_19415 [AMU84193.1]
GTnc
  Y979_10965 [AMU82649.1]
  Y979_10960 [AMU82648.1]
GTnc+GTnc
  Y979_03285 [AMU81239.1]
CE4+GH153
  Y979_05645 (PgaB) [AMU81672.1]
CE8
  Y979_04335 [AMU81429.1]
CE9
  Y979_16855 [AMU83720.1]
  Y979_03810 (NagA) [AMU81334.1]
CE11
  Y979_00495 (LpxC) [AMU80725.1]
CEnc
  Y979_23745 [AMU84962.1]
CBM5+CBM5+CBM5+CBM5+CBM5+GH18
  Y979_17910 [AMU83906.1]
CBM34+GH13
  Y979_02500 [AMU81092.1]
CBM48+GH13
  Y979_18385 [AMU83998.1]
  Y979_18380 [AMU83997.1]
CBM50
  Y979_13920 [AMU83187.1]
  Y979_15040 [AMU83387.1]
  Y979_14315 (NlpD) [AMU83255.1]
  Y979_09925 [AMU82475.1]